Heme A biosynthesis in Nereida ignava

Class: Porphyrin-containing compound metabolism. Proteins placed by automatic annotation (unreviewed entries).

Sub-pathway: heme A from heme O
Step 1 of 1: heme a synthase (EC 1.17.99.9). Genes: ctaA (NIG5292_00419, A0A0U1NIM7)
  Fe(II)-heme o + 2 A + H2O = Fe(II)-heme a + 2 AH2 [RHEA:63388]
